Nitrate reduction (denitrification) in Mesorhizobium australicum

Class: Nitrogen metabolism. Proteins placed by automatic annotation (unreviewed entries).

Sub-pathway: dinitrogen from nitrate
Step 2 of 4: nitrite reductase (NO-forming) (EC 1.7.2.1). Genes: SAMN02982922_1061 (A0A1X7N078)
  nitric oxide + Fe(III)-[cytochrome c] + H2O = Fe(II)-[cytochrome c] + nitrite + 2 H(+) [RHEA:15233]
